DTDP-L-rhamnose biosynthesis in Kroppenstedtia pulmonis

Class: Carbohydrate biosynthesis. Proteins placed by automatic annotation (unreviewed entries).

Other members. Genes: rfbD (GXN76_08155, A0A7D4BPZ2)
